MapMan bin: Clade-specific metabolism > Brassicaceae > glucosinolate biosynthesis > methylthioalkylmalate isomerase heterodimer
Species: Selaginella moellendorffii
Database: MapMan bin assignment (PLAZA 5.0)
Identifier: 30.1.1.3
Parent bin: Clade-specific metabolism > Brassicaceae > glucosinolate biosynthesis
Child terms with annotated genes: Clade-specific metabolism > Brassicaceae > glucosinolate biosynthesis > methylthioalkylmalate isomerase heterodimer > large subunit (2); Clade-specific metabolism > Brassicaceae > glucosinolate biosynthesis > methylthioalkylmalate isomerase heterodimer > small subunit (1)

Clade-specific metabolism > Brassicaceae > glucosinolate biosynthesis > methylthioalkylmalate isomerase heterodimer > large subunit (2):
SMO235G0067, SMO347G0250

Clade-specific metabolism > Brassicaceae > glucosinolate biosynthesis > methylthioalkylmalate isomerase heterodimer > small subunit (1):
- SMO274G0039
